# Lipoic acid metabolism - Thalassolituus oleivorans MIL-1
KEGG pathway tol00785
Organism: Thalassolituus oleivorans MIL-1 (Prokaryotes > Bacteria > other Gammaproteobacteria > Thalassolituus)
The steps and any description are KEGG's general ones. This genome's genes are matched to them by orthology.
Class: Metabolism > Metabolism of cofactors and vitamins

## Pyruvate oxidation, pyruvate => acetyl-CoA (module M00307, complete in this genome)
Step 1: Pyruvate + Thiamin diphosphate => 2-(alpha-Hydroxyethyl)thiamine diphosphate. Pyruvate + Thiamin diphosphate <=> 2-(alpha-Hydroxyethyl)thiamine diphosphate + CO2 (R00014, EC 1.2.4.1). Catalysed by pyruvate dehydrogenase E1 component: TOL_0706.
Step 2: 2-(alpha-Hydroxyethyl)thiamine diphosphate + Enzyme N6-(lipoyl)lysine <=> [Dihydrolipoyllysine-residue acetyltransferase] S-acetyldihydrolipoyllysine + Thiamin diphosphate (R03270, EC 1.2.4.1). Catalysed by pyruvate dehydrogenase E1 component: TOL_0706.
Step 3: [Dihydrolipoyllysine-residue acetyltransferase] S-acetyldihydrolipoyllysine => Acetyl-CoA + Enzyme N6-(dihydrolipoyl)lysine. Acetyl-CoA + Enzyme N6-(dihydrolipoyl)lysine <=> CoA + [Dihydrolipoyllysine-residue acetyltransferase] S-acetyldihydrolipoyllysine (R02569, EC 2.3.1.12). Catalysed by pyruvate dehydrogenase E2 component (dihydrolipoyllysine-residue acetyltransferase): TOL_0707.
Alternative to steps 1-3: Pyruvate => Acetyl-CoA. Pyruvate + CoA + NAD+ <=> Acetyl-CoA + CO2 + NADH + H+ (R00209, EC 1.2.1.104). Catalysed by pyruvate dehydrogenase E1 component: TOL_0706; dihydrolipoyl dehydrogenase: TOL_1496; pyruvate dehydrogenase E2 component (dihydrolipoyllysine-residue acetyltransferase): TOL_0707.
Step 4: Enzyme N6-(dihydrolipoyl)lysine <=> Enzyme N6-(lipoyl)lysine. Enzyme N6-(dihydrolipoyl)lysine + NAD+ <=> Enzyme N6-(lipoyl)lysine + NADH + H+ (R07618, EC 1.8.1.4). Catalysed by dihydrolipoyl dehydrogenase: TOL_1496.

## Lipoic acid biosynthesis, plants and bacteria, octanoyl-ACP => dihydrolipoyl-E2/H (module M00881, complete in this genome)
Step 1: Octanoyl-[acp] => [Lipoyl-carrier protein E2]-N6-octanoyl-L-lysine. Octanoyl-[acp] + Lipoyl-carrier protein E2 <=> [Lipoyl-carrier protein E2]-N6-octanoyl-L-lysine + Acyl-carrier protein (R12427, EC 2.3.1.181). Catalysed by lipoyl(octanoyl) transferase: TOL_2894.
Step 2: [Lipoyl-carrier protein E2]-N6-octanoyl-L-lysine => Enzyme N6-(dihydrolipoyl)lysine. [Lipoyl-carrier protein E2]-N6-octanoyl-L-lysine + [Fe-S] cluster scaffold protein carrying a [4Fe-4S]2+ cluster + 2 S-Adenosyl-L-methionine + 2 Reduced [2Fe-2S] ferredoxin + 8 H+ <=> Enzyme N6-(dihydrolipoyl)lysine + [Fe-S] cluster scaffold protein + 2 Hydrogen sulfide + 4 Fe2+ + 2 L-Methionine + 2 5'-Deoxyadenosine + 2 Oxidized [2Fe-2S] ferredoxin (R12423, EC 2.8.1.8). Catalysed by lipoyl synthase: TOL_2893.
Step 3: From the substrate of step 1: Octanoyl-[acp] => [Glycine cleavage system H]-N6-octanoyl-L-lysine. Octanoyl-[acp] + Glycine cleavage system H <=> [Glycine cleavage system H]-N6-octanoyl-L-lysine + Acyl-carrier protein (R12428, EC 2.3.1.181). Catalysed by lipoyl(octanoyl) transferase: TOL_2894.
Step 4: [Glycine cleavage system H]-N6-octanoyl-L-lysine => Dihydrolipoylprotein. [Glycine cleavage system H]-N6-octanoyl-L-lysine + [Fe-S] cluster scaffold protein carrying a [4Fe-4S]2+ cluster + 2 S-Adenosyl-L-methionine + 2 Reduced [2Fe-2S] ferredoxin + 8 H+ <=> Dihydrolipoylprotein + [Fe-S] cluster scaffold protein + 2 Hydrogen sulfide + 4 Fe2+ + 2 L-Methionine + 2 5'-Deoxyadenosine + 2 Oxidized [2Fe-2S] ferredoxin (R12424, EC 2.8.1.8). Catalysed by lipoyl synthase: TOL_2893.

## Glycine cleavage system (module M00621, complete in this genome)
Step 1: Glycine + Lipoylprotein <=> [Protein]-S8-aminomethyldihydrolipoyllysine + CO2 (R03425, EC 1.4.4.2). Catalysed by glycine cleavage system P protein (glycine dehydrogenase): TOL_0769.
Step 2: [Protein]-S8-aminomethyldihydrolipoyllysine + Tetrahydrofolate <=> Dihydrolipoylprotein + 5,10-Methylenetetrahydrofolate + Ammonia (R04125, EC 2.1.2.10). Catalysed by glycine cleavage system T protein (aminomethyltransferase): TOL_0771.
Step 3: Dihydrolipoylprotein <=> Lipoylprotein. Dihydrolipoylprotein + NAD+ <=> Lipoylprotein + NADH + H+ (R03815, EC 1.8.1.4). Catalysed by dihydrolipoyl dehydrogenase: TOL_1496.
Step 4: From the substrate of step 2: Glycine + Tetrahydrofolate => Ammonia + 5,10-Methylenetetrahydrofolate. Glycine + Tetrahydrofolate + NAD+ <=> 5,10-Methylenetetrahydrofolate + Ammonia + CO2 + NADH + H+ (R01221, EC 1.4.1.27). Catalysed by glycine cleavage system P protein (glycine dehydrogenase): TOL_0769; dihydrolipoyl dehydrogenase: TOL_1496; glycine cleavage system T protein (aminomethyltransferase): TOL_0771; glycine cleavage system H protein: TOL_0770.

## Further reactions
2-Oxoglutarate + Thiamin diphosphate => 3-Carboxy-1-hydroxypropyl-ThPP. 2-Oxoglutarate + Thiamin diphosphate <=> 3-Carboxy-1-hydroxypropyl-ThPP + CO2 (R00621, EC 1.2.4.2). Catalysed by 2-oxoglutarate dehydrogenase E1 component: TOL_1494.
3-Carboxy-1-hydroxypropyl-ThPP + Enzyme N6-(lipoyl)lysine <=> [Dihydrolipoyllysine-residue succinyltransferase] S-succinyldihydrolipoyllysine + Thiamin diphosphate (R03316, EC 1.2.4.2). Catalysed by 2-oxoglutarate dehydrogenase E1 component: TOL_1494.
[Dihydrolipoyllysine-residue succinyltransferase] S-glutaryldihydrolipoyllysine => Enzyme N6-(dihydrolipoyl)lysine + Glutaryl-CoA. Glutaryl-CoA + Enzyme N6-(dihydrolipoyl)lysine <=> CoA + [Dihydrolipoyllysine-residue succinyltransferase] S-glutaryldihydrolipoyllysine (R02571, EC 2.3.1.61). Catalysed by 2-oxoglutarate dehydrogenase E2 component (dihydrolipoamide succinyltransferase): TOL_1495.
[Dihydrolipoyllysine-residue succinyltransferase] S-succinyldihydrolipoyllysine => Succinyl-CoA + Enzyme N6-(dihydrolipoyl)lysine. Succinyl-CoA + Enzyme N6-(dihydrolipoyl)lysine <=> CoA + [Dihydrolipoyllysine-residue succinyltransferase] S-succinyldihydrolipoyllysine (R02570, EC 2.3.1.61). Catalysed by 2-oxoglutarate dehydrogenase E2 component (dihydrolipoamide succinyltransferase): TOL_1495.

## Modules complete in this genome
Glycine cleavage system (M00621)
Pyruvate oxidation, pyruvate => acetyl-CoA (M00307)
Lipoic acid biosynthesis, plants and bacteria, octanoyl-ACP => dihydrolipoyl-E2/H (M00881)
